Pyrimidine degradation in Acidothermaceae bacterium B102

Genome GCA_033097465.1 (Actinomycetota); 6 of 7 orthologous groups present.

- SsuD, Pyrimidine monooxygenase RutA (COG2141; EC 1.14.99.46): acdb102_09690 (BEP12658.1, 274 aa), acdb102_10530 (BEP12742.1, 334 aa), acdb102_22210 (BEP13910.1, 282 aa), acdb102_32700 (BEP14959.1, 344 aa), acdb102_35920 (BEP15281.1, 655 aa), acdb102_39100 (BEP15599.1, 344 aa), acdb102_42350 (BEP15924.1, 341 aa), acdb102_42390 (BEP15928.1, 343 aa), acdb102_45180 (BEP16207.1, 329 aa), acdb102_45250 (BEP16214.1, 411 aa), acdb102_45260 (BEP16215.1, 390 aa)
- PncA, Ureidoacrylate amidohydrolase (COG1335; EC 3.5.1.110): acdb102_13250 (BEP13014.1, 197 aa), acdb102_28010 (BEP14490.1, 201 aa), acdb102_31550 (BEP14844.1, 187 aa), acdb102_38970 (BEP15586.1, 183 aa), acdb102_44620 (BEP16151.1, 198 aa)
- RidA, Enamine deaminase RidA (COG0251; EC 3.5.99.10): acdb102_11970 (BEP12886.1, 154 aa), acdb102_35890 (BEP15278.1, 127 aa), acdb102_38340 (BEP15523.1, 151 aa)
- NfnB, Malonic semialdehyde reductase (COG0778; EC 1.1.1.298): acdb102_11050 (BEP12794.1, 579 aa), acdb102_22000 (BEP13889.1, 214 aa), acdb102_37320 (BEP15421.1, 197 aa)
- YdfG, 3-hydroxy acid dehydrogenase (COG4221; 1.1.1.298;EC 1.1.1.381): acdb102_09930 (BEP12682.1, 244 aa), acdb102_21380 (BEP13827.1, 253 aa)
- RutF, NADH-flavin reductase (COG1853; EC 1.5.1.42): acdb102_04270 (BEP12116.1, 172 aa), acdb102_14290 (BEP13118.1, 162 aa), acdb102_45190 (BEP16208.1, 176 aa)
Not found in this genome: UraA (COG2233)
